Fatty acid degradation - Eriocheir sinensis (Chinese mitten crab)
KEGG pathway esn00071
Organism: Eriocheir sinensis (Chinese mitten crab) (Eukaryotes > Animals > other Arthropods > Crustaceans)
Projected from a reference pathway through KEGG orthologs, so not all of it need apply to this organism.
Class: Metabolism > Lipid metabolism

beta-Oxidation (module M00087, complete in this genome)
(1) Palmitoyl-CoA => trans-Hexadec-2-enoyl-CoA. Palmitoyl-CoA + FAD <=> trans-Hexadec-2-enoyl-CoA + FADH2 (R01279, EC 1.3.3.6, 1.3.8.7, 1.3.8.8, 1.3.8.9). Catalysed by acyl-CoA oxidase: ACOX1 (126985708), 126985850, 126996750, 127008563, 127008655; acyl-CoA dehydrogenase: Mcad (126984036); long-chain-acyl-CoA dehydrogenase: 126980380; very long chain acyl-CoA dehydrogenase: Acadvl (126982288).
(2) trans-Hexadec-2-enoyl-CoA <=> (S)-3-Hydroxyhexadecanoyl-CoA. (S)-3-Hydroxyhexadecanoyl-CoA <=> trans-Hexadec-2-enoyl-CoA + H2O (R04738, EC 4.2.1.17). Catalysed by enoyl-CoA hydratase: Echs1 (127004608); enoyl-CoA hydratase / long-chain 3-hydroxyacyl-CoA dehydrogenase: Mtpalpha (126988525).
(3) (S)-3-Hydroxyhexadecanoyl-CoA <=> 3-Oxopalmitoyl-CoA. (S)-3-Hydroxyhexadecanoyl-CoA + NAD+ <=> 3-Oxopalmitoyl-CoA + NADH + H+ (R04737, EC 1.1.1.211, 1.1.1.35). Catalysed by 3-hydroxyacyl-CoA dehydrogenase: 127000287; enoyl-CoA hydratase / long-chain 3-hydroxyacyl-CoA dehydrogenase: Mtpalpha.
(4) 3-Oxopalmitoyl-CoA <=> Tetradecanoyl-CoA + Acetyl-CoA. Tetradecanoyl-CoA + Acetyl-CoA <=> CoA + 3-Oxopalmitoyl-CoA (R03991, EC 2.3.1.16). Catalysed by acetyl-CoA acyltransferase 2: yip2 (126983485); acetyl-CoA acyltransferase: Mtpbeta (126986238).
(5) Tetradecanoyl-CoA => trans-Tetradec-2-enoyl-CoA. Tetradecanoyl-CoA + FAD <=> trans-Tetradec-2-enoyl-CoA + FADH2 (R03990, EC 1.3.3.6, 1.3.8.7, 1.3.8.8, 1.3.8.9). Catalysed by acyl-CoA oxidase: ACOX1, 126985850, 126996750, 127008563, 127008655; acyl-CoA dehydrogenase: Mcad; long-chain-acyl-CoA dehydrogenase: 126980380; very long chain acyl-CoA dehydrogenase: Acadvl.
(6) trans-Tetradec-2-enoyl-CoA <=> (S)-3-Hydroxytetradecanoyl-CoA. (S)-3-Hydroxytetradecanoyl-CoA <=> trans-Tetradec-2-enoyl-CoA + H2O (R04740, EC 4.2.1.17). Catalysed by enoyl-CoA hydratase: Echs1; enoyl-CoA hydratase / long-chain 3-hydroxyacyl-CoA dehydrogenase: Mtpalpha.
(7) (S)-3-Hydroxytetradecanoyl-CoA <=> 3-Oxotetradecanoyl-CoA. (S)-3-Hydroxytetradecanoyl-CoA + NAD+ <=> 3-Oxotetradecanoyl-CoA + NADH (R04739, EC 1.1.1.211, 1.1.1.35). Catalysed by 3-hydroxyacyl-CoA dehydrogenase: 127000287; enoyl-CoA hydratase / long-chain 3-hydroxyacyl-CoA dehydrogenase: Mtpalpha.
(8) 3-Oxotetradecanoyl-CoA <=> Lauroyl-CoA + Acetyl-CoA. Lauroyl-CoA + Acetyl-CoA <=> CoA + 3-Oxotetradecanoyl-CoA (R03858, EC 2.3.1.16). Catalysed by acetyl-CoA acyltransferase 2: yip2; acetyl-CoA acyltransferase: Mtpbeta.
(9) Lauroyl-CoA => 2-trans-Dodecenoyl-CoA. Lauroyl-CoA + FAD <=> 2-trans-Dodecenoyl-CoA + FADH2 (R03857, EC 1.3.3.6, 1.3.8.7, 1.3.8.8). Catalysed by acyl-CoA oxidase: ACOX1, 126985850, 126996750, 127008563, 127008655; acyl-CoA dehydrogenase: Mcad; long-chain-acyl-CoA dehydrogenase: 126980380.
(10) 2-trans-Dodecenoyl-CoA <=> (S)-3-Hydroxydodecanoyl-CoA. (S)-3-Hydroxydodecanoyl-CoA <=> 2-trans-Dodecenoyl-CoA + H2O (R04170, EC 4.2.1.17). Catalysed by enoyl-CoA hydratase: Echs1; enoyl-CoA hydratase / long-chain 3-hydroxyacyl-CoA dehydrogenase: Mtpalpha.
(11) (S)-3-Hydroxydodecanoyl-CoA <=> 3-Oxododecanoyl-CoA. (S)-3-Hydroxydodecanoyl-CoA + NAD+ <=> 3-Oxododecanoyl-CoA + NADH + H+ (R04741, EC 1.1.1.211, 1.1.1.35). Catalysed by 3-hydroxyacyl-CoA dehydrogenase: 127000287; enoyl-CoA hydratase / long-chain 3-hydroxyacyl-CoA dehydrogenase: Mtpalpha.
(12) 3-Oxododecanoyl-CoA <=> Decanoyl-CoA + Acetyl-CoA. Decanoyl-CoA + Acetyl-CoA <=> CoA + 3-Oxododecanoyl-CoA (R04742, EC 2.3.1.16). Catalysed by acetyl-CoA acyltransferase 2: yip2; acetyl-CoA acyltransferase: Mtpbeta.
(13) Decanoyl-CoA => trans-Dec-2-enoyl-CoA. Decanoyl-CoA + FAD <=> trans-Dec-2-enoyl-CoA + FADH2 (R04754, EC 1.3.3.6, 1.3.8.7, 1.3.8.8). Catalysed by acyl-CoA oxidase: ACOX1, 126985850, 126996750, 127008563, 127008655; acyl-CoA dehydrogenase: Mcad; long-chain-acyl-CoA dehydrogenase: 126980380.
(14) trans-Dec-2-enoyl-CoA <=> (S)-Hydroxydecanoyl-CoA. (S)-Hydroxydecanoyl-CoA <=> trans-Dec-2-enoyl-CoA + H2O (R04744, EC 4.2.1.17). Catalysed by enoyl-CoA hydratase: Echs1; enoyl-CoA hydratase / long-chain 3-hydroxyacyl-CoA dehydrogenase: Mtpalpha.
(15) (S)-Hydroxydecanoyl-CoA <=> 3-Oxodecanoyl-CoA. (S)-Hydroxydecanoyl-CoA + NAD+ <=> 3-Oxodecanoyl-CoA + NADH + H+ (R04743, EC 1.1.1.211, 1.1.1.35). Catalysed by 3-hydroxyacyl-CoA dehydrogenase: 127000287; enoyl-CoA hydratase / long-chain 3-hydroxyacyl-CoA dehydrogenase: Mtpalpha.
(16) 3-Oxodecanoyl-CoA <=> Octanoyl-CoA + Acetyl-CoA. Octanoyl-CoA + Acetyl-CoA <=> CoA + 3-Oxodecanoyl-CoA (R03778, EC 2.3.1.16). Catalysed by acetyl-CoA acyltransferase 2: yip2; acetyl-CoA acyltransferase: Mtpbeta.
(17) Octanoyl-CoA => trans-Oct-2-enoyl-CoA. Octanoyl-CoA + FAD <=> trans-Oct-2-enoyl-CoA + FADH2 (R03777, EC 1.3.3.6, 1.3.8.7, 1.3.8.8). Catalysed by acyl-CoA oxidase: ACOX1, 126985850, 126996750, 127008563, 127008655; acyl-CoA dehydrogenase: Mcad; long-chain-acyl-CoA dehydrogenase: 126980380.
(18) trans-Oct-2-enoyl-CoA <=> (S)-3-Hydroxyoctanoyl-CoA. (S)-3-Hydroxyoctanoyl-CoA <=> trans-Oct-2-enoyl-CoA + H2O (R04746, EC 4.2.1.17). Catalysed by enoyl-CoA hydratase: Echs1; enoyl-CoA hydratase / long-chain 3-hydroxyacyl-CoA dehydrogenase: Mtpalpha.
(19) (S)-3-Hydroxyoctanoyl-CoA <=> 3-Oxooctanoyl-CoA. (S)-3-Hydroxyoctanoyl-CoA + NAD+ <=> 3-Oxooctanoyl-CoA + NADH + H+ (R04745, EC 1.1.1.211, 1.1.1.35). Catalysed by 3-hydroxyacyl-CoA dehydrogenase: 127000287; enoyl-CoA hydratase / long-chain 3-hydroxyacyl-CoA dehydrogenase: Mtpalpha.
(20) 3-Oxooctanoyl-CoA <=> Hexanoyl-CoA + Acetyl-CoA. Hexanoyl-CoA + Acetyl-CoA <=> CoA + 3-Oxooctanoyl-CoA (R04747, EC 2.3.1.16). Catalysed by acetyl-CoA acyltransferase 2: yip2; acetyl-CoA acyltransferase: Mtpbeta.
(21) Hexanoyl-CoA => trans-Hex-2-enoyl-CoA. Hexanoyl-CoA + FAD <=> trans-Hex-2-enoyl-CoA + FADH2 (R04751, EC 1.3.3.6, 1.3.8.1, 1.3.8.5, 1.3.8.7, 1.3.8.8). Catalysed by acyl-CoA oxidase: ACOX1, 126985850, 126996750, 127008563, 127008655; butyryl-CoA dehydrogenase: Arc42 (127000257); acyl-CoA dehydrogenase: Mcad; long-chain-acyl-CoA dehydrogenase: 126980380; short-chain 2-methylacyl-CoA dehydrogenase: 127003558.
(22) trans-Hex-2-enoyl-CoA <=> (S)-Hydroxyhexanoyl-CoA. (S)-Hydroxyhexanoyl-CoA <=> trans-Hex-2-enoyl-CoA + H2O (R04749, EC 4.2.1.17). Catalysed by enoyl-CoA hydratase: Echs1; enoyl-CoA hydratase / long-chain 3-hydroxyacyl-CoA dehydrogenase: Mtpalpha.
(23) (S)-Hydroxyhexanoyl-CoA <=> 3-Oxohexanoyl-CoA. (S)-Hydroxyhexanoyl-CoA + NAD+ <=> 3-Oxohexanoyl-CoA + NADH + H+ (R04748, EC 1.1.1.211, 1.1.1.35). Catalysed by 3-hydroxyacyl-CoA dehydrogenase: 127000287; enoyl-CoA hydratase / long-chain 3-hydroxyacyl-CoA dehydrogenase: Mtpalpha.
(24) 3-Oxohexanoyl-CoA <=> Butanoyl-CoA + Acetyl-CoA. Acetyl-CoA + Butanoyl-CoA <=> CoA + 3-Oxohexanoyl-CoA (R01177, EC 2.3.1.16, 2.3.1.9). Catalysed by acetyl-CoA C-acetyltransferase: Acat1 (126983811), Acat2 (126991677); acetyl-CoA acyltransferase 2: yip2; acetyl-CoA acyltransferase: Mtpbeta.
(25) Butanoyl-CoA => Crotonoyl-CoA. Butanoyl-CoA + FAD <=> FADH2 + Crotonoyl-CoA (R01175, EC 1.3.3.6, 1.3.8.1, 1.3.8.7). Catalysed by acyl-CoA oxidase: ACOX1, 126985850, 126996750, 127008563, 127008655; butyryl-CoA dehydrogenase: Arc42; acyl-CoA dehydrogenase: Mcad; short-chain 2-methylacyl-CoA dehydrogenase: 127003558.
(26) Crotonoyl-CoA <=> (S)-3-Hydroxybutanoyl-CoA. (S)-3-Hydroxybutanoyl-CoA <=> Crotonoyl-CoA + H2O (R03026, EC 4.2.1.17). Catalysed by enoyl-CoA hydratase: Echs1; enoyl-CoA hydratase / long-chain 3-hydroxyacyl-CoA dehydrogenase: Mtpalpha.
(27) (S)-3-Hydroxybutanoyl-CoA <=> Acetoacetyl-CoA. (S)-3-Hydroxybutanoyl-CoA + NAD+ <=> Acetoacetyl-CoA + NADH + H+ (R01975, EC 1.1.1.35). Catalysed by 3-hydroxyacyl-CoA dehydrogenase: 127000287.
(28) Acetoacetyl-CoA <=> Acetyl-CoA. 2 Acetyl-CoA <=> CoA + Acetoacetyl-CoA (R00238, EC 2.3.1.16, 2.3.1.9). Catalysed by acetyl-CoA C-acetyltransferase: Acat1, Acat2; acetyl-CoA acyltransferase 2: yip2; acetyl-CoA acyltransferase: Mtpbeta.

Further reactions
- Hexadecanoic acid <=> Palmitoyl-CoA. ATP + Hexadecanoic acid + CoA <=> AMP + Palmitoyl-CoA + Diphosphate (R01280, EC 6.2.1.3). Catalysed by long-chain-fatty-acid---CoA ligase: 126986901, 127003660, Acsl (127007862), 127008629; long-chain-fatty-acid---CoA ligase: 127000583, 127001430, 127001529.
- L-Palmitoylcarnitine => Palmitoyl-CoA. Palmitoyl-CoA + L-Carnitine <=> CoA + L-Palmitoylcarnitine (R01923, EC 2.3.1.21). Catalysed by carnitine O-palmitoyltransferase 1, liver isoform: 126986075, whd (127009603); carnitine O-palmitoyltransferase 2: CPT2 (127004004).
- Glutaryl-CoA => Crotonoyl-CoA. Glutaryl-CoA + FAD <=> FADH2 + Crotonoyl-CoA + CO2 (R02487, EC 1.3.8.6). Catalysed by glutaryl-CoA dehydrogenase: 127001218.
- cis,cis-3,6-Dodecadienoyl-CoA <=> trans,cis-Lauro-2,6-dienoyl-CoA (R04756, EC 5.3.3.8). Catalysed by Delta3-Delta2-enoyl-CoA isomerase: 127002982, 127006608, 127007880.
- Primary alcohol <=> Aldehyde. Primary alcohol + NAD+ <=> Aldehyde + NADH + H+ (R00623, EC 1.1.1.1). Catalysed by S-(hydroxymethyl)glutathione dehydrogenase / alcohol dehydrogenase: Fdh (126998655).
- Aldehyde <=> Fatty acid. Aldehyde + NAD+ + H2O <=> Fatty acid + NADH + H+ (R00631, EC 1.2.1.3). Catalysed by aldehyde dehydrogenase (NAD+): 126987128, 126998479, Aldh (127005612); aldehyde dehydrogenase family 9 member A1: 126985858; aldehyde dehydrogenase family 7 member A1: Aldh7A1 (126981040).
- Fatty acid => omega-Hydroxy fatty acid. Fatty acid + Oxygen + [Reduced NADPH---hemoprotein reductase] <=> omega-Hydroxy fatty acid + [Oxidized NADPH---hemoprotein reductase] + H2O (R01348, EC 1.14.14.80). Catalysed by long-chain fatty acid omega-monooxygenase: 126987972.

Modules complete in this genome
- beta-Oxidation, acyl-CoA synthesis (M00086)
- beta-Oxidation (M00087)
